# Longevity regulating pathway - multiple species - Poecilia mexicana (shortfin molly)
KEGG pathway pmei04213
Organism: Poecilia mexicana (shortfin molly) (Eukaryotes > Animals > Fishes > other Teleostei)
The steps and any description are KEGG's general ones. This genome's genes are matched to them by orthology.
Class: Organismal Systems > Aging

Interactions and regulation (reference wiring, genes placed by orthology):
- Key: -> activation, -| inhibition, => induced expression, =| repressed expression, --- binding, -+- dissociation, ..> indirect effect, -/- lost interaction, ... state change.
- ins/insb -> insra/insrb
- insra/insrb -> irs2b group (irs2b, irs4b, 106904791 [IRS1], 106934130 [IRS1], 106906991 [IRS2])
- irs2b group -> pik3cd group (pik3cd, pik3ca, pik3cb, pik3r2, pik3r3b, pik3r1, 106906548 [PIK3CA_B_D], 106920607 [PIK3CA_B_D], 106907915 [PIK3R1_2_3], 106919021 [PIK3R1_2_3], 106928883 [PIK3R1_2_3])
- pik3cd group -> Phosphatidylinositol-3,4,5-trisphosphate
- Phosphatidylinositol-3,4,5-trisphosphate -> akt1 group (akt1, akt3a, akt2, akt3b)
- akt1 group -> adcy2b group (adcy2b, adcy2a, adcy3a, adcy3b, adcy5, adcy7, adcy8, adcy9b, adcy9a, 106914433 [ADCY1], 106925933 [ADCY1], 106906069 [ADCY6], 106910254 [ADCY6], 106914961 [ADCY6], 106905188 [ADCY8], 106910104 [ADCY8], 106922027 [ADCY9])
- akt1 group -| foxo1a group (foxo1a, foxo3a, foxo3b, foxo6b, 106915730 [FOXO1]) (phosphorylation)
- akt1 group -> mtor/rptor/akt1s1 (phosphorylation)
- akt1 group -> prkaa1 group (prkaa1, prkaa2, prkab1b, prkab1a, prkab2, prkag3a, prkag1, prkag3b, 106911661 [PRKAG], 106919797 [PRKAG]) (indirect effect)
- adcy2b group -> 3',5'-Cyclic AMP
- 3',5'-Cyclic AMP -> prkacaa group (prkacaa, prkacab, prkacba, prkacbb, 106930009 [PKA])
- prkacaa group -| foxo1a group (phosphorylation)
- foxo1a group => sod2; cat; atg5
- prkaa1 group -| mtor/rptor/akt1s1
- mtor/rptor/akt1s1 -> rps6kb1a/rps6kb1b/106909743 [RPS6KB] (phosphorylation)
- igf3/igf1 -> igf1ra/106920161 [IGF1R]
- igf1ra/106920161 [IGF1R] -> hras/kras/106931194 [KRAS]
- hras/kras/106931194 [KRAS] -> pik3cd group
- ins group (ins, insb, igf3, igf1) -> igf1ra/106920161 [IGF1R]
- igf1ra/106920161 [IGF1R] -> 106904791 [IRS1]/106934130 [IRS1]; pik3cd group
- 106904791 [IRS1]/106934130 [IRS1] -> pik3cd group
- akt1 group -| foxo3a/foxo3b/foxo6b (phosphorylation)
- akt1 group -> mtor/rptor (phosphorylation)
- foxo3a/foxo3b/foxo6b => sod2/sod1/106914095 [SOD1]; hspa8 group (hspa8, hspa8b, hspa1b, hspb6, 106906759 [HSPA1_6_8], 106912818 [HSPA1_6_8], 106921386 [CRYAB])
- mtor/rptor -> rps6kb1a/rps6kb1b/106909743 [RPS6KB] (phosphorylation)
- mtor/rptor -| eif4ebp2
- eif4ebp2 => sod2/sod1/106914095 [SOD1]; hspa8 group
- sirt1 -> foxo1a group
- prkaa1 group -| mtor/rptor
- hdac2/hdac1/106907764 [HDAC1_2] -| sirt1 (indirect effect)
- insra/insrb -> 106904791 [IRS1]/106934130 [IRS1]; pik3ca group (pik3cd, pik3ca, pik3cb, 106906548 [PIK3CA_B_D], 106920607 [PIK3CA_B_D])
- 106904791 [IRS1]/106934130 [IRS1] -> pik3ca group
- pik3ca group -> Phosphatidylinositol-3,4,5-trisphosphate
- rps6kb1a/rps6kb1b/106909743 [RPS6KB] -| foxa2
- foxa2 => sod2; cat
- foxo3a/foxo3b/foxo6b => sod2; cat
- sirt1 -> foxo3a/foxo3b/foxo6b

Genes:
- 106906548: phosphatidylinositol 4,5-bisphosphate 3-kinase catalytic subunit alpha isoform-like [K00922; EC 2.7.1.153]
- pik3cd (106917126): phosphatidylinositol 4,5-bisphosphate 3-kinase catalytic subunit delta isoform isoform X1 [K00922; EC 2.7.1.153]
- 106920607: phosphatidylinositol 4,5-bisphosphate 3-kinase catalytic subunit alpha isoform [K00922; EC 2.7.1.153]
- pik3ca (106928990): phosphatidylinositol 4,5-bisphosphate 3-kinase catalytic subunit alpha isoform-like [K00922; EC 2.7.1.153]
- pik3cb (106930552): phosphatidylinositol 4,5-bisphosphate 3-kinase catalytic subunit beta isoform [K00922; EC 2.7.1.153]
- 106907915: phosphoinositide-3-kinase regulatory subunit alpha/beta/delta [K02649]
- pik3r2 (106908122): phosphoinositide-3-kinase regulatory subunit alpha/beta/delta [K02649]
- pik3r3b (106910271): phosphoinositide-3-kinase regulatory subunit alpha/beta/delta [K02649]
- pik3r1 (106917051): phosphoinositide-3-kinase regulatory subunit alpha/beta/delta [K02649]
- 106919021: phosphoinositide-3-kinase regulatory subunit alpha/beta/delta [K02649]
- 106928883: phosphoinositide-3-kinase regulatory subunit alpha/beta/delta [K02649]
- hras (106917342): GTPase HRas [K02833]
- hspa8 (106904509): heat shock cognate 71 kDa protein [K03283]
- 106906759: heat shock 70kDa protein 1/6/8 [K03283]
- hspa8b (106912783): heat shock 70kDa protein 1/6/8 [K03283]
- 106912818: heat shock 70kDa protein 1/6/8 [K03283]
- hspa1b (106918504): heat shock 70kDa protein 1/6/8 [K03283]
- clpb (106927827): ATP-dependent Clp protease ATP-binding subunit ClpB [K03695]
- cat (106905011): catalase [K03781; EC 1.11.1.6]
- prkacaa (106906228): cAMP-dependent protein kinase catalytic subunit alpha isoform X1 [K04345; EC 2.7.11.11]
- prkacab (106922057): cAMP-dependent protein kinase catalytic subunit alpha [K04345; EC 2.7.11.11]
- prkacba (106923625): cAMP-dependent protein kinase catalytic subunit alpha-like isoform X1 [K04345; EC 2.7.11.11]
- 106930009: cAMP-dependent protein kinase catalytic subunit alpha-like [K04345; EC 2.7.11.11]
- prkacbb (106931018): cAMP-dependent protein kinase catalytic subunit beta-like isoform X1 [K04345; EC 2.7.11.11]
- akt1 (106913936): RAC-alpha serine/threonine-protein kinase [K04456; EC 2.7.11.1]
- akt3a (106927524): RAC-gamma serine/threonine-protein kinase [K04456; EC 2.7.11.1]
- akt2 (106932106): RAC-beta serine/threonine-protein kinase [K04456; EC 2.7.11.1]
- akt3b (106933633): RAC-gamma serine/threonine-protein kinase-like isoform X1 [K04456; EC 2.7.11.1]
- ins (106908579): insulin [K04526]
- insb (106928221): insulin [K04526]
- insra (106916182): insulin receptor-like [K04527; EC 2.7.10.1]
- insrb (106925119): insulin receptor-like [K04527; EC 2.7.10.1]
- sod2 (106906518): superoxide dismutase [Mn], mitochondrial [K04564; EC 1.15.1.1]
- sod1 (106904021): superoxide dismutase [Cu-Zn] [K04565; EC 1.15.1.1]
- 106914095: superoxide dismutase [Cu-Zn]-like [K04565; EC 1.15.1.1]
- 106909743: ribosomal protein S6 kinase beta-2-like isoform X1 [K04688; EC 2.7.11.1]
- rps6kb1a (106919496): ribosomal protein S6 kinase beta-1-like [K04688; EC 2.7.11.1]
- rps6kb1b (106928688): ribosomal protein S6 kinase beta-1-like [K04688; EC 2.7.11.1]
- igf1ra (106915580): insulin-like growth factor 1 receptor [K05087; EC 2.7.10.1]
- 106920161: insulin-like growth factor 1 receptor isoform X1 [K05087; EC 2.7.10.1]
- igf3 (106924487): insulin-like growth factor 1 [K05459]
- igf1 (106925431): insulin-like growth factor I [K05459]
- 106907764: probable histone deacetylase 1-B [K06067; EC 3.5.1.98]
- hdac2 (106921499): histone deacetylase 2 [K06067; EC 3.5.1.98]
- hdac1 (106928818): probable histone deacetylase 1-B [K06067; EC 3.5.1.98]
- 106906991: insulin receptor substrate 2 [K07187]
- irs2b (106927476): insulin receptor substrate 2 [K07187]
- irs4b (106929252): insulin receptor substrate 2 [K07187]
- prkaa1 (106924337): 5'-AMP-activated protein kinase catalytic subunit alpha-1 [K07198; EC 2.7.11.31]
- prkaa2 (106926166): 5'-AMP-activated protein kinase catalytic subunit alpha-2 [K07198; EC 2.7.11.31]
- prkab1b (106906561): 5'-AMP-activated protein kinase, regulatory beta subunit [K07199]
- prkab1a (106921617): 5'-AMP-activated protein kinase subunit beta-1 [K07199]
- prkab2 (106927904): 5'-AMP-activated protein kinase, regulatory beta subunit [K07199]
- prkag3a (106905100): 5'-AMP-activated protein kinase subunit gamma-3 isoform X1 [K07200]
- prkag1 (106906316): 5'-AMP-activated protein kinase subunit gamma-1 [K07200]
- 106911661: 5'-AMP-activated protein kinase, regulatory gamma subunit [K07200]
- 106919797: 5'-AMP-activated protein kinase, regulatory gamma subunit [K07200]
- prkag3b (106930974): 5'-AMP-activated protein kinase, regulatory gamma subunit [K07200]
- foxo1a (106914462): forkhead box protein O1-A-like [K07201]
- 106915730: forkhead box protein O1-B-like [K07201]
- mtor (106934105): serine/threonine-protein kinase mTOR isoform X1 [K07203; EC 2.7.11.1]
- rptor (106921793): regulatory-associated protein of mTOR isoform X1 [K07204]
- kras (106916041): GTPase KRas isoform X1 [K07827]
- 106931194: GTPase KRas [K07827]
- foxa2 (106920205): hepatocyte nuclear factor 3-beta [K08035]
- 106914433: adenylate cyclase type 1-like [K08041; EC 4.6.1.1]
- 106925933: adenylate cyclase type 1-like isoform X1 [K08041; EC 4.6.1.1]
- adcy2b (106922633): adenylate cyclase type 2-like [K08042; EC 4.6.1.1]
- adcy2a (106926897): adenylate cyclase type 2-like isoform X1 [K08042; EC 4.6.1.1]
- adcy3a (106920589): adenylate cyclase type 3 isoform X1 [K08043; EC 4.6.1.1]
- adcy3b (106920816): adenylate cyclase type 3-like [K08043; EC 4.6.1.1]
- adcy5 (106925846): adenylate cyclase type 5 isoform X1 [K08045; EC 4.6.1.1]
- 106906069: adenylate cyclase type 6-like [K08046; EC 4.6.1.1]
- 106910254: adenylate cyclase type 6-like [K08046; EC 4.6.1.1]
- 106914961: adenylate cyclase type 6-like [K08046; EC 4.6.1.1]
- adcy7 (106927339): adenylate cyclase type 2-like isoform X1 [K08047; EC 4.6.1.1]
- 106905188: adenylate cyclase type 8-like isoform X1 [K08048; EC 4.6.1.1]
- 106910104: adenylate cyclase type 8-like isoform X1 [K08048; EC 4.6.1.1]
- adcy8 (106928777): adenylate cyclase type 8 [K08048; EC 4.6.1.1]
- adcy9b (106915777): adenylate cyclase type 9-like isoform X1 [K08049; EC 4.6.1.1]
- 106922027: adenylate cyclase type 9-like isoform X1 [K08049; EC 4.6.1.1]
- adcy9a (106933946): adenylate cyclase type 9-like [K08049; EC 4.6.1.1]
- atg5 (106909210): autophagy-related protein 5 [K08339]
- foxo3a (106907095): forkhead box protein O3-like [K09408]
- foxo3b (106921915): forkhead box protein O3 [K09408]
- foxo6b (106925947): forkhead box protein O3-like [K09408]
- 106921386: crystallin, alpha B [K09542]
- hspb6 (106928421): crystallin, alpha B [K09542]
- sirt1 (106920951): NAD-dependent protein deacetylase sirtuin-1 [K11411; EC 2.3.1.286]
- 106904791: insulin receptor substrate 1 [K16172]
- 106934130: insulin receptor substrate 1 [K16172]
- akt1s1 (106921176): proline-rich AKT1 substrate 1 [K16184]
- eif4ebp2 (106917943): eukaryotic translation initiation factor 4E-binding protein 2 [K18644]
